MapMan bin: Protein biosynthesis > translation initiation > Pre-Initiation Complex (PIC) module > eIF2 Met-tRNA binding factor activity > eIF2-alpha kinase co-activator (ILITHYIA/GCN1)
Species: Trifolium pratense
Database: MapMan bin assignment (PLAZA 5.0)
Identifier: 17.4.1.2.6
Parent bin: Protein biosynthesis > translation initiation > Pre-Initiation Complex (PIC) module > eIF2 Met-tRNA binding factor activity

Genes assigned to this bin (1):
- TPR.G4710
